Phosphatidylglycerol biosynthesis in Halomonas alimentaria

Class: Phospholipid metabolism. Proteins placed by automatic annotation (unreviewed entries).

Sub-pathway: phosphatidylglycerol from CDP-diacylglycerol
Step 2 of 2: phosphatidylglycerophosphatase (EC 3.1.3.27). Genes: GRB96_06485 (A0A7X4W496), GRB96_05145 (A0A7X4W637)
  a 1,2-diacyl-sn-glycero-3-phospho-(1'-sn-glycero-3'-phosphate) + H2O = a 1,2-diacyl-sn-glycero-3-phospho-(1'-sn-glycerol) + phosphate [RHEA:33751]
